Organism: Solanum lycopersicum
Source: MapMan bin assignment (MapMan store resource 539)

Genes assigned to this bin (1):
- LOC101248333 (DNA polymerase zeta processivity subunit)

MapMan bin: DNA damage response > DNA repair polymerase activities > DNA polymerase zeta heterodimer > processivity subunit REV7
Identifier: 14.2.6.2
Parent bin: DNA damage response > DNA repair polymerase activities > DNA polymerase zeta heterodimer
